A KEGG organism pathway
Organism: Clostridium gelidum (Prokaryotes > Bacteria > Clostridia > Clostridium)
Derived from the reference map by orthology, which does not show that the pathway is active here.

## Interactions and regulation (reference wiring, genes placed by orthology)
  dltC binds D-Alanine.

## Genes
  cwlD (psyc5s11_02020): N-acetylmuramoyl-L-alanine amidase CwlD [K01448; EC 3.5.1.28]
  psyc5s11_37780: hypothetical protein [K01448; EC 3.5.1.28]
  psyc5s11_04410: type I deoxyribonuclease HsdR [K04771; EC 3.4.21.107]
  dltA (psyc5s11_52170): D-alanine--poly(phosphoribitol) ligase subunit 1 [K03367; EC 6.1.1.13]
  dltB (psyc5s11_52160): D-alanyl-lipoteichoic acid biosynthesis protein DltB [K03739]
  dltC (psyc5s11_52150): D-alanine--poly(phosphoribitol) ligase subunit 2 [K14188; EC 6.1.1.13]

The pathway described above: Cationic antimicrobial peptide (CAMP) resistance - Clostridium gelidum
KEGG pathway cgel01503
Class: Human Diseases > Drug resistance: antimicrobial
